A KEGG organism pathway
Organism: Vibrio tubiashii (Prokaryotes > Bacteria > other Gammaproteobacteria > Vibrio)
Derived from the reference map by orthology, which does not show that the pathway is active here.
Only part of this genome's gene assignments is listed here.

## Reaction sequence 1
1. 5-Phospho-alpha-D-ribose 1-diphosphate + L-Glutamine => 5-Phosphoribosylamine. 5-Phosphoribosylamine + Diphosphate + L-Glutamate <=> L-Glutamine + 5-Phospho-alpha-D-ribose 1-diphosphate + H2O (R01072, EC 2.4.2.14). Catalysed by amidophosphoribosyltransferase: IX91_04610.
2. 5-Phosphoribosylamine => 5'-Phosphoribosylglycinamide. ATP + 5-Phosphoribosylamine + Glycine <=> ADP + Orthophosphate + 5'-Phosphoribosylglycinamide (R04144, EC 6.3.4.13). Catalysed by phosphoribosylamine---glycine ligase: IX91_00880.
3. 5'-Phosphoribosylglycinamide => 5'-Phosphoribosyl-N-formylglycinamide. 10-Formyltetrahydrofolate + 5'-Phosphoribosylglycinamide <=> Tetrahydrofolate + 5'-Phosphoribosyl-N-formylglycinamide (R04325, EC 2.1.2.2). Catalysed by phosphoribosylglycinamide formyltransferase 1: purN (IX91_03970). Alternatively: Formate + ATP + 5'-Phosphoribosylglycinamide <=> ADP + Orthophosphate + 5'-Phosphoribosyl-N-formylglycinamide (R06974, EC 6.3.1.21). Catalysed by phosphoribosylglycinamide formyltransferase 2: IX91_06840.
4. 5'-Phosphoribosyl-N-formylglycinamide => 2-(Formamido)-N1-(5'-phosphoribosyl)acetamidine. ATP + 5'-Phosphoribosyl-N-formylglycinamide + L-Glutamine + H2O <=> ADP + Orthophosphate + 2-(Formamido)-N1-(5'-phosphoribosyl)acetamidine + L-Glutamate (R04463, EC 6.3.5.3). Catalysed by phosphoribosylformylglycinamidine synthase: IX91_03945.
5. 2-(Formamido)-N1-(5'-phosphoribosyl)acetamidine => Aminoimidazole ribotide. ATP + 2-(Formamido)-N1-(5'-phosphoribosyl)acetamidine <=> ADP + Orthophosphate + Aminoimidazole ribotide (R04208, EC 6.3.3.1). Catalysed by phosphoribosylformylglycinamidine cyclo-ligase: IX91_03975.
6. Aminoimidazole ribotide => 5-Carboxyamino-1-(5-phospho-D-ribosyl)imidazole. ATP + Aminoimidazole ribotide + HCO3- <=> ADP + Orthophosphate + 5-Carboxyamino-1-(5-phospho-D-ribosyl)imidazole (R07404, EC 6.3.4.18). Catalysed by 5-(carboxyamino)imidazole ribonucleotide synthase: IX91_00205.
7. 5-Carboxyamino-1-(5-phospho-D-ribosyl)imidazole <=> 1-(5-Phospho-D-ribosyl)-5-amino-4-imidazolecarboxylate (R07405, EC 5.4.99.18). Catalysed by 5-(carboxyamino)imidazole ribonucleotide mutase: IX91_00210.
8. 1-(5-Phospho-D-ribosyl)-5-amino-4-imidazolecarboxylate <=> 1-(5'-Phosphoribosyl)-5-amino-4-(N-succinocarboxamide)-imidazole. ATP + 1-(5-Phospho-D-ribosyl)-5-amino-4-imidazolecarboxylate + L-Aspartate <=> ADP + Orthophosphate + 1-(5'-Phosphoribosyl)-5-amino-4-(N-succinocarboxamide)-imidazole (R04591, EC 6.3.2.6). Catalysed by phosphoribosylaminoimidazole-succinocarboxamide synthase: IX91_08330.
9. 1-(5'-Phosphoribosyl)-5-amino-4-(N-succinocarboxamide)-imidazole <=> 1-(5'-Phosphoribosyl)-5-amino-4-imidazolecarboxamide. 1-(5'-Phosphoribosyl)-5-amino-4-(N-succinocarboxamide)-imidazole <=> Fumarate + 1-(5'-Phosphoribosyl)-5-amino-4-imidazolecarboxamide (R04559, EC 4.3.2.2). Catalysed by adenylosuccinate lyase: IX91_05905.
10. 1-(5'-Phosphoribosyl)-5-amino-4-imidazolecarboxamide => 1-(5'-Phosphoribosyl)-5-formamido-4-imidazolecarboxamide. 10-Formyltetrahydrofolate + 1-(5'-Phosphoribosyl)-5-amino-4-imidazolecarboxamide <=> Tetrahydrofolate + 1-(5'-Phosphoribosyl)-5-formamido-4-imidazolecarboxamide (R04560, EC 2.1.2.3). Catalysed by phosphoribosylaminoimidazolecarboxamide formyltransferase / IMP cyclohydrolase: purH (IX91_00885).
11. 1-(5'-Phosphoribosyl)-5-formamido-4-imidazolecarboxamide <=> IMP. IMP + H2O <=> 1-(5'-Phosphoribosyl)-5-formamido-4-imidazolecarboxamide (R01127, EC 3.5.4.10). Catalysed by phosphoribosylaminoimidazolecarboxamide formyltransferase / IMP cyclohydrolase: purH.

## Reaction sequence 2 (genes listed for only part of it)
1. AMP => IMP. Reaction R00181.
2. IMP => Inosine. IMP + H2O <=> Inosine + Orthophosphate (R01126, EC 3.1.3.5). Catalysed by 5'-nucleotidase: IX91_19805; 5'/3'-nucleotidase: IX91_02175; 5'-nucleotidase / UDP-sugar diphosphatase: ushA (IX91_11105), IX91_21070.
3. From the substrate of step 1: AMP => Adenosine. AMP + H2O <=> Adenosine + Orthophosphate (R00183, EC 3.1.3.5). Catalysed by 5'-nucleotidase: IX91_19805; 5'/3'-nucleotidase: IX91_02175; 5'-nucleotidase / UDP-sugar diphosphatase: ushA, IX91_21070.
4. Adenosine => Inosine. Adenosine + H2O <=> Inosine + Ammonia (R01560, EC 3.5.4.4). Catalysed by adenosine deaminase: IX91_22870; purine-nucleoside/S-methyl-5'-thioadenosine phosphorylase / adenosine deaminase: IX91_02865.
5. Inosine <=> Hypoxanthine. Inosine + Orthophosphate <=> Hypoxanthine + alpha-D-Ribose 1-phosphate (R01863, EC 2.4.2.1). Catalysed by purine-nucleoside phosphorylase: deoD (IX91_12200), deoD (IX91_21915); purine-nucleoside/S-methyl-5'-thioadenosine phosphorylase / adenosine deaminase: IX91_02865; purine/pyrimidine-nucleoside phosphorylase: IX91_17340.
6. Hypoxanthine => Xanthine. Hypoxanthine + NAD+ + H2O <=> Xanthine + NADH + H+ (R01768, EC 1.17.1.4). Catalysed by xanthine dehydrogenase small subunit: IX91_16515; xanthine dehydrogenase large subunit: IX91_16510.
7. Xanthine => Urate. Xanthine + NAD+ + H2O <=> Urate + NADH + H+ (R02103, EC 1.17.1.4). Catalysed by xanthine dehydrogenase small subunit: IX91_16515; xanthine dehydrogenase large subunit: IX91_16510.

## Reaction sequence 3
1. IMP => Xanthosine 5'-phosphate. IMP + NAD+ + H2O <=> Xanthosine 5'-phosphate + NADH + H+ (R01130, EC 1.1.1.205). Catalysed by IMP dehydrogenase: IX91_03560.
2. Xanthosine 5'-phosphate => GMP. ATP + Xanthosine 5'-phosphate + Ammonia <=> AMP + Diphosphate + GMP (R01230, EC 6.3.5.2). Catalysed by GMP synthase (glutamine-hydrolysing): guaA (IX91_03565), IX91_23185. Alternatively: ATP + Xanthosine 5'-phosphate + L-Glutamine + H2O <=> AMP + Diphosphate + GMP + L-Glutamate (R01231, EC 6.3.5.2). Catalysed by GMP synthase (glutamine-hydrolysing): guaA, IX91_23185.
3. GMP <=> GDP. ATP + GMP <=> ADP + GDP (R00332, EC 2.7.4.8). Catalysed by guanylate kinase: IX91_00495.
4. GDP <=> GTP. ATP + GDP <=> ADP + GTP (R00330, EC 2.7.4.6). Catalysed by nucleoside-diphosphate kinase: IX91_02970.

## Reaction sequence 4
1. IMP => N6-(1,2-Dicarboxyethyl)-AMP. GTP + IMP + L-Aspartate <=> GDP + Orthophosphate + N6-(1,2-Dicarboxyethyl)-AMP (R01135, EC 6.3.4.4). Catalysed by adenylosuccinate synthase: IX91_01145.
2. N6-(1,2-Dicarboxyethyl)-AMP => AMP. N6-(1,2-Dicarboxyethyl)-AMP <=> Fumarate + AMP (R01083, EC 4.3.2.2). Catalysed by adenylosuccinate lyase: IX91_05905.
3. AMP <=> ADP. ATP + AMP <=> 2 ADP (R00127, EC 2.7.4.3). Catalysed by adenylate kinase: IX91_11440.
4. ADP <=> ATP. ATP + NDP <=> ADP + Nucleoside triphosphate (R00331, EC 2.7.4.6). Catalysed by nucleoside-diphosphate kinase: IX91_02970.

## Reaction sequence 5
1. ADP => dADP. dADP + Thioredoxin disulfide + H2O <=> Thioredoxin + ADP (R02017, EC 1.17.4.1). Catalysed by ribonucleoside-diphosphate reductase alpha chain: IX91_08380, IX91_08595; ribonucleoside-diphosphate reductase beta chain: IX91_08385, IX91_08590.
2. dADP <=> dATP. ATP + dADP <=> ADP + dATP (R01137, EC 2.7.4.6). Catalysed by nucleoside-diphosphate kinase: IX91_02970.
3. New starting compound: GDP => dGDP. dGDP + Thioredoxin disulfide + H2O <=> GDP + Thioredoxin (R02019, EC 1.17.4.1). Catalysed by ribonucleoside-diphosphate reductase alpha chain: IX91_08380, IX91_08595; ribonucleoside-diphosphate reductase beta chain: IX91_08385, IX91_08590.
4. dGDP <=> dGTP. ATP + dGDP <=> ADP + dGTP (R01857, EC 2.7.4.6). Catalysed by nucleoside-diphosphate kinase: IX91_02970.
5. New starting compound: CDP => dCDP. dCDP + Thioredoxin disulfide + H2O <=> Thioredoxin + CDP (R02024, EC 1.17.4.1). Catalysed by ribonucleoside-diphosphate reductase alpha chain: IX91_08380, IX91_08595; ribonucleoside-diphosphate reductase beta chain: IX91_08385, IX91_08590.
6. dCDP => dCTP. ATP + dCDP <=> ADP + dCTP (R02326, EC 2.7.4.6). Catalysed by nucleoside-diphosphate kinase: IX91_02970.
7. New starting compound: UDP => dUDP. dUDP + Thioredoxin disulfide + H2O <=> Thioredoxin + UDP (R02018, EC 1.17.4.1). Catalysed by ribonucleoside-diphosphate reductase alpha chain: IX91_08380, IX91_08595; ribonucleoside-diphosphate reductase beta chain: IX91_08385, IX91_08590.
8. dUDP => dUTP. ATP + dUDP <=> ADP + dUTP (R02331, EC 2.7.4.6). Catalysed by nucleoside-diphosphate kinase: IX91_02970.

## Reaction sequence 6
1. GMP => Guanosine. GMP + H2O <=> Guanosine + Orthophosphate (R01227, EC 3.1.3.5). Catalysed by 5'-nucleotidase: IX91_19805; 5'/3'-nucleotidase: IX91_02175; 5'-nucleotidase / UDP-sugar diphosphatase: ushA, IX91_21070.
2. Guanosine <=> Guanine. Guanosine + Orthophosphate <=> Guanine + alpha-D-Ribose 1-phosphate (R02147, EC 2.4.2.1). Catalysed by purine-nucleoside phosphorylase: deoD; purine-nucleoside/S-methyl-5'-thioadenosine phosphorylase / adenosine deaminase: IX91_02865; purine/pyrimidine-nucleoside phosphorylase: IX91_17340.
3. Guanine => Xanthine. Guanine + H2O <=> Xanthine + Ammonia (R01676, EC 3.5.4.3). Catalysed by guanine deaminase: IX91_16500.
4. Xanthine => Urate. Reaction R02103 (IX91_16515, IX91_16510), as in step 7 of reaction sequence 2.

## Reaction sequence 7 (genes listed for only part of it)
1. Xanthine => Urate. Reaction R02103 (IX91_16515, IX91_16510), as in step 7 of reaction sequence 2.
2. Urate => 5-Hydroxyisourate. Reaction R02106 or R09514.
3. 5-Hydroxyisourate => 5-Hydroxy-2-oxo-4-ureido-2,5-dihydro-1H-imidazole-5-carboxylate. 5-Hydroxyisourate + H2O <=> 5-Hydroxy-2-oxo-4-ureido-2,5-dihydro-1H-imidazole-5-carboxylate (R06601, EC 3.5.2.17). Catalysed by 5-hydroxyisourate hydrolase: IX91_16365.
4. 5-Hydroxy-2-oxo-4-ureido-2,5-dihydro-1H-imidazole-5-carboxylate => (S)-Allantoin. 5-Hydroxy-2-oxo-4-ureido-2,5-dihydro-1H-imidazole-5-carboxylate <=> (S)-Allantoin + CO2 (R06604, EC 4.1.1.97). Catalysed by 2-oxo-4-hydroxy-4-carboxy-5-ureidoimidazoline decarboxylase: IX91_16375.
5. (S)-Allantoin <=> Allantoate. (S)-Allantoin + H2O <=> Allantoate (R02425, EC 3.5.2.5). Catalysed by allantoinase: IX91_16370.
6. Allantoate <=> Urea. Allantoate + H2O <=> (S)-Ureidoglycolate + Urea (R02422, EC 3.5.3.4). Catalysed by allantoicase: IX91_16380.

## Further reactions
D-Ribose 5-phosphate => 5-Phospho-alpha-D-ribose 1-diphosphate. ATP + D-Ribose 5-phosphate <=> AMP + 5-Phospho-alpha-D-ribose 1-diphosphate (R01049, EC 2.7.6.1). Catalysed by ribose-phosphate pyrophosphokinase: IX91_11150.
1-(5'-Phosphoribosyl)-5-amino-4-imidazolecarboxamide <=> 5-Amino-4-imidazolecarboxyamide. 1-(5'-Phosphoribosyl)-5-amino-4-imidazolecarboxamide + Diphosphate <=> 5-Amino-4-imidazolecarboxyamide + 5-Phospho-alpha-D-ribose 1-diphosphate (R04378, EC 2.4.2.7). Catalysed by adenine phosphoribosyltransferase: IX91_04855.
AMP => Adenine. AMP + H2O <=> Adenine + D-Ribose 5-phosphate (R00182, EC 3.2.2.4). Catalysed by pyrimidine/purine-5'-nucleotide nucleosidase: IX91_04255.
Adenine => Hypoxanthine. Adenine + H2O <=> Hypoxanthine + Ammonia (R01244, EC 3.5.4.2). Catalysed by adenine deaminase: IX91_10050.
Hypoxanthine => IMP. IMP + Diphosphate <=> Hypoxanthine + 5-Phospho-alpha-D-ribose 1-diphosphate (R01132, EC 2.4.2.8). Catalysed by hypoxanthine phosphoribosyltransferase: IX91_02325.
Adenine <=> Deoxyadenosine. Deoxyadenosine + Orthophosphate <=> Adenine + 2-Deoxy-D-ribose 1-phosphate (R02557, EC 2.4.2.1). Catalysed by purine-nucleoside phosphorylase: deoD.
dAMP <=> dADP. ATP + dAMP <=> ADP + dADP (R01547, EC 2.7.4.3). Catalysed by adenylate kinase: IX91_11440.
dAMP <=> Deoxyadenosine. dAMP + H2O <=> Deoxyadenosine + Orthophosphate (R02088, EC 3.1.3.5, 3.1.3.89). Catalysed by 5'-nucleotidase: IX91_19805; 5'/3'-nucleotidase: IX91_02175; 5'-deoxynucleotidase: IX91_10025; 5'-nucleotidase / UDP-sugar diphosphatase: ushA, IX91_21070.
Deoxyadenosine => Deoxyinosine. Deoxyadenosine + H2O <=> Deoxyinosine + Ammonia (R02556, EC 3.5.4.4). Catalysed by adenosine deaminase: IX91_22870.
Deoxyinosine <=> Hypoxanthine. Deoxyinosine + Orthophosphate <=> Hypoxanthine + 2-Deoxy-D-ribose 1-phosphate (R02748, EC 2.4.2.1). Catalysed by purine-nucleoside phosphorylase: deoD.
AMP <=> Adenine. AMP + Diphosphate <=> Adenine + 5-Phospho-alpha-D-ribose 1-diphosphate (R00190, EC 2.4.2.7). Catalysed by adenine phosphoribosyltransferase: IX91_04855.
Inosine <=> IMP. ATP + Inosine <=> ADP + IMP (R01131, EC 2.7.1.73). Catalysed by inosine kinase: IX91_05925, IX91_19235.
Adenosine <=> Adenine. Adenosine + Orthophosphate <=> Adenine + alpha-D-Ribose 1-phosphate (R01561, EC 2.4.2.1). Catalysed by purine-nucleoside phosphorylase: deoD; purine-nucleoside/S-methyl-5'-thioadenosine phosphorylase / adenosine deaminase: IX91_02865; purine/pyrimidine-nucleoside phosphorylase: IX91_17340.
Xanthine => Xanthosine 5'-phosphate. Xanthosine 5'-phosphate + Diphosphate <=> Xanthine + 5-Phospho-alpha-D-ribose 1-diphosphate (R02142, EC 2.4.2.22, 2.4.2.8). Catalysed by hypoxanthine phosphoribosyltransferase: IX91_02325; xanthine phosphoribosyltransferase: IX91_12010.
Xanthosine 5'-phosphate => Xanthosine. Xanthosine 5'-phosphate + H2O <=> Xanthosine + Orthophosphate (R02719, EC 3.1.3.5). Catalysed by 5'-nucleotidase: IX91_19805; 5'/3'-nucleotidase: IX91_02175; 5'-nucleotidase / UDP-sugar diphosphatase: ushA, IX91_21070.
Xanthosine <=> Xanthine. Xanthosine + Orthophosphate <=> Xanthine + alpha-D-Ribose 1-phosphate (R02297, EC 2.4.2.1). Catalysed by purine-nucleoside phosphorylase: deoD; purine/pyrimidine-nucleoside phosphorylase: IX91_17340.
(S)-Ureidoglycolate <=> Urea + Glyoxylate. (S)-Ureidoglycolate <=> Glyoxylate + Urea (R00776, EC 4.3.2.3). Catalysed by ureidoglycolate lyase: IX91_16385.
Urea => HCO3- + Ammonia. Urea + 2 H2O <=> HCO3- + 2 Ammonia (R13420, EC 3.5.1.5). Catalysed by urease subunit alpha: ureC (IX91_16450); urease subunit beta: ureB (IX91_16445); urease subunit gamma: ureA (IX91_16440).
Carbamoyl phosphate => HCO3- + Ammonia. ATP + Ammonia + HCO3- <=> ADP + Carbamoyl phosphate + H2O (R00150, EC 2.7.2.2). Catalysed by carbamate kinase: IX91_01005.
P1,P4-Bis(5'-adenosyl)tetraphosphate => ADP. P1,P4-Bis(5'-adenosyl)tetraphosphate + H2O <=> 2 ADP (R00125, EC 3.6.1.41). Catalysed by bis(5'-nucleosyl)-tetraphosphatase (symmetrical): IX91_01995.
ATP => AMP. ATP + H2O <=> AMP + Diphosphate (R00087, EC 3.6.1.9). Catalysed by nucleoside triphosphate diphosphatase: mazG (IX91_12785).
ATP => 3',5'-Cyclic AMP. ATP <=> 3',5'-Cyclic AMP + Diphosphate (R00089, EC 4.6.1.1). Catalysed by adenylate cyclase, class 1: cyaA (IX91_14720).
3',5'-Cyclic AMP => AMP. 3',5'-Cyclic AMP + H2O <=> AMP (R00191, EC 3.1.4.53). Catalysed by 3',5'-cyclic-AMP phosphodiesterase: IX91_06470, IX91_12495.
ATP => dATP. ATP + Formate <=> dATP + CO2 + H2O (R11634, EC 1.1.98.6). Catalysed by ribonucleoside-triphosphate reductase (formate): IX91_20120.
GMP => IMP. IMP + Ammonia + NADP+ <=> GMP + NADPH + H+ (R01134, EC 1.7.1.7). Catalysed by GMP reductase: IX91_18640.
GMP <=> Guanosine. ATP + Guanosine <=> ADP + GMP (R01228, EC 2.7.1.73). Catalysed by inosine kinase: IX91_05925, IX91_19235.
Guanine => GMP. GMP + Diphosphate <=> Guanine + 5-Phospho-alpha-D-ribose 1-diphosphate (R01229, EC 2.4.2.22, 2.4.2.8). Catalysed by hypoxanthine phosphoribosyltransferase: IX91_02325; xanthine phosphoribosyltransferase: IX91_12010.
dGTP => dGMP. dGTP + H2O <=> dGMP + Diphosphate (R01855, EC 3.6.1.-). Catalysed by XTP/dITP diphosphohydrolase: IX91_01740.
dGMP <=> Deoxyguanosine. dGMP + H2O <=> Deoxyguanosine + Orthophosphate (R01968, EC 3.1.3.5, 3.1.3.89). Catalysed by 5'-nucleotidase: IX91_19805; 5'/3'-nucleotidase: IX91_02175; 5'-deoxynucleotidase: IX91_10025; 5'-nucleotidase / UDP-sugar diphosphatase: ushA, IX91_21070.
dGMP <=> dGDP. ATP + dGMP <=> ADP + dGDP (R02090, EC 2.7.4.8). Catalysed by guanylate kinase: IX91_00495.
N6-Succino-2-amino-2'-deoxyadenylate => dZMP. N6-Succino-2-amino-2'-deoxyadenylate <=> dZMP + Fumarate (R12851, EC 4.3.2.2). Catalysed by adenylosuccinate lyase: IX91_05905.
dZMP => dZDP. dZMP + ATP <=> dZDP + ADP (R12852, EC 2.7.4.8). Catalysed by guanylate kinase: IX91_00495.
dZDP => dZTP. dZDP + ATP <=> dZTP + ADP (R12853, EC 2.7.4.6). Catalysed by nucleoside-diphosphate kinase: IX91_02970.
Deoxyguanosine <=> Guanine. Deoxyguanosine + Orthophosphate <=> Guanine + 2-Deoxy-D-ribose 1-phosphate (R01969, EC 2.4.2.1). Catalysed by purine-nucleoside phosphorylase: deoD.
dGTP => Deoxyguanosine. dGTP + H2O <=> Deoxyguanosine + Triphosphate (R01856, EC 3.1.5.1). Catalysed by dGTPase: IX91_10045.
GTP => GMP. GTP + H2O <=> GMP + Diphosphate (R00426, EC 3.6.1.9). Catalysed by nucleoside triphosphate diphosphatase: mazG.
GTP => Guanosine 3'-diphosphate 5'-triphosphate. ATP + GTP <=> AMP + Guanosine 3'-diphosphate 5'-triphosphate (R00429, EC 2.7.6.5). Catalysed by GTP pyrophosphokinase: relA (IX91_12790); GTP diphosphokinase / guanosine-3',5'-bis(diphosphate) 3'-diphosphatase: IX91_00485.
Guanosine 3'-diphosphate 5'-triphosphate <=> Guanosine 3',5'-bis(diphosphate). Guanosine 3'-diphosphate 5'-triphosphate + H2O <=> Guanosine 3',5'-bis(diphosphate) + Orthophosphate (R03409, EC 3.6.1.11, 3.6.1.40). Catalysed by exopolyphosphatase / guanosine-5'-triphosphate,3'-diphosphate pyrophosphatase: IX91_03360, IX91_14850.
Guanosine 3',5'-bis(diphosphate) <=> GDP. Guanosine 3',5'-bis(diphosphate) + H2O <=> GDP + Diphosphate (R00336, EC 3.1.7.2). Catalysed by GTP diphosphokinase / guanosine-3',5'-bis(diphosphate) 3'-diphosphatase: IX91_00485.
GTP => 3',5'-Cyclic GMP. GTP <=> 3',5'-Cyclic GMP + Diphosphate (R00434, EC 4.6.1.1). Catalysed by adenylate cyclase, class 1: cyaA.
GTP => dGTP. GTP + Formate <=> dGTP + CO2 + H2O (R11633, EC 1.1.98.6). Catalysed by ribonucleoside-triphosphate reductase (formate): IX91_20120.
ITP => IDP. ITP + H2O <=> IDP + Orthophosphate (R00719, EC 3.6.1.73). Catalysed by inosine/xanthosine triphosphatase: yjjX (IX91_02825).
IDP <=> ITP. ATP + IDP <=> ADP + ITP (R00722, EC 2.7.4.6). Catalysed by nucleoside-diphosphate kinase: IX91_02970.
ITP => IMP. ITP + H2O <=> IMP + Diphosphate (R00720, EC 3.6.1.66). Catalysed by XTP/dITP diphosphohydrolase: IX91_01740; nucleoside triphosphate diphosphatase: mazG.
ADP-ribose => D-Ribose 5-phosphate. ADP-ribose + H2O <=> AMP + D-Ribose 5-phosphate (R01054, EC 3.6.1.13, 3.6.1.-). Catalysed by ADP-ribose diphosphatase: nudF (IX91_12505), IX91_21055.
alpha-D-Ribose 1-phosphate <=> D-Ribose 5-phosphate (R01057, EC 5.4.2.2, 5.4.2.7). Catalysed by phosphoglucomutase: IX91_04095; phosphopentomutase: IX91_12205.
XTP => Xanthosine 5'-phosphate. XTP + H2O <=> Xanthosine 5'-phosphate + Diphosphate (R02720, EC 3.6.1.66). Catalysed by XTP/dITP diphosphohydrolase: IX91_01740.
dIDP <=> dITP. ATP + dIDP <=> ADP + dITP (R03530, EC 2.7.4.6). Catalysed by nucleoside-diphosphate kinase: IX91_02970.
dITP => 2'-Deoxyinosine 5'-phosphate. dITP + H2O <=> 2'-Deoxyinosine 5'-phosphate + Diphosphate (R03531, EC 3.6.1.66). Catalysed by XTP/dITP diphosphohydrolase: IX91_01740.
2',3'-Cyclic AMP => 3'-AMP. 2',3'-Cyclic AMP + H2O <=> 3'-AMP (R03537, EC 3.1.4.16). Catalysed by 2',3'-cyclic-nucleotide 2'-phosphodiesterase / 3'-nucleotidase: cpdB (IX91_01340), IX91_04520.
3'-AMP => Adenosine. 3'-AMP + H2O <=> Adenosine + Orthophosphate (R01562, EC 3.1.3.6). Catalysed by 2',3'-cyclic-nucleotide 2'-phosphodiesterase / 3'-nucleotidase: cpdB, IX91_04520; 5'/3'-nucleotidase: IX91_02175.
2',3'-Cyclic GMP => Guanosine 3'-phosphate. 2',3'-Cyclic GMP + H2O <=> Guanosine 3'-phosphate (R05135, EC 3.1.4.16). Catalysed by 2',3'-cyclic-nucleotide 2'-phosphodiesterase / 3'-nucleotidase: cpdB, IX91_04520.
Guanosine 3'-phosphate => Guanosine. Guanosine 3'-phosphate + H2O <=> Guanosine + Orthophosphate (R02148, EC 3.1.3.6). Catalysed by 2',3'-cyclic-nucleotide 2'-phosphodiesterase / 3'-nucleotidase: cpdB, IX91_04520; 5'/3'-nucleotidase: IX91_02175.
Sulfate => Adenylyl sulfate. ATP + Sulfate <=> Diphosphate + Adenylyl sulfate (R00529, EC 2.7.7.4). Catalysed by sulfate adenylyltransferase subunit 1: IX91_01355; sulfate adenylyltransferase subunit 2: IX91_01350.
Adenylyl sulfate => 3'-Phosphoadenylyl sulfate. ATP + Adenylyl sulfate <=> ADP + 3'-Phosphoadenylyl sulfate (R00509, EC 2.7.1.25). Catalysed by adenylylsulfate kinase: IX91_01365.

This pathway is Purine metabolism - Vibrio tubiashii.
KEGG pathway vtu00230
Class: Metabolism > Nucleotide metabolism

## Modules complete in this genome
De novo purine biosynthesis, PRPP + glutamine => IMP (M00048)
Adenine ribonucleotide biosynthesis, IMP => ADP,ATP (M00049)
Guanine ribonucleotide biosynthesis, IMP => GDP,GTP (M00050)
Deoxyribonucleotide biosynthesis, ADP/GDP/CDP/UDP => dATP/dGTP/dCTP/dUTP (M00053)
PRPP biosynthesis, ribose-5P => PRPP (M00005)
Guanine ribonucleotide degradation, GMP => Urate (M00959)
Adenine ribonucleotide degradation, AMP => Urate (M00958)
